DTMP biosynthesis via salvage pathway in Mycoplana dimorpha

Class: Pyrimidine metabolism. Proteins placed by automatic annotation (unreviewed entries).

Sub-pathway: dTMP from thymine
Step 1 of 2: thymidine phosphorylase (EC 2.4.2.4); pyrimidine-nucleoside phosphorylase (EC 2.4.2.2). Genes: deoA (C7449_102165, A0A2T5BE85)
  thymidine + phosphate = 2-deoxy-alpha-D-ribose 1-phosphate + thymine [RHEA:16037]
